Glutathione biosynthesis in Andreprevotia lacus DSM 23236

Class: Sulfur metabolism. Proteins placed by automatic annotation (unreviewed entries).

Sub-pathway: glutathione from L-cysteine and L-glutamate
Step 2 of 2: glutathione synthase (EC 6.3.2.3). Genes: gshB (SAMN02745857_04252, A0A1W1Y147)
  gamma-L-glutamyl-L-cysteine + glycine + ATP = glutathione + ADP + phosphate + H(+) [RHEA:13557]
